Organism: Ostreococcus lucimarinus CCE9901. Proteins placed by automatic annotation (unreviewed entries).

Member: 5-amino-6-(D-ribitylamino)uracil--L-tyrosine 4-hydroxyphenyl transferase (EC 2.5.1.147); 7,8-didemethyl-8-hydroxy-5-deazariboflavin synthase (EC 4.3.1.32). Genes: OSTLU_51122 (A4S5K0)
  5-amino-6-(D-ribitylamino)uracil + L-tyrosine + S-adenosyl-L-methionine = 5-amino-5-(4-hydroxybenzyl)-6-(D-ribitylimino)-5,6-dihydrouracil + 2-iminoacetate + 5'-deoxyadenosine + L-methionine + H(+) [RHEA:55200]
  5-amino-5-(4-hydroxybenzyl)-6-(D-ribitylimino)-5,6-dihydrouracil + S-adenosyl-L-methionine = 7,8-didemethyl-8-hydroxy-5-deazariboflavin + 5'-deoxyadenosine + L-methionine + NH4(+) + H(+) [RHEA:55204]

Pathway: coenzyme F0 biosynthesis (cofactor biosynthesis) in Ostreococcus lucimarinus CCE9901.
